Heme O biosynthesis in Labedaea rhizosphaerae

Class: Porphyrin-containing compound metabolism. Proteins placed by automatic annotation (unreviewed entries).

Sub-pathway: heme O from protoheme
Step 1 of 1: heme o synthase (EC 2.5.1.141). Genes: ctaB (EV186_102980, A0A4R6SHK6)
  heme b + (2E,6E)-farnesyl diphosphate + H2O = Fe(II)-heme o + diphosphate [RHEA:28070]
